Alanine, aspartate and glutamate metabolism - Acropora muricata (staghorn coral)
KEGG pathway amua00250
Organism: Acropora muricata (staghorn coral) (Eukaryotes > Animals > other Eumetazoa > Cnidarians)
The steps and any description are KEGG's general ones. This genome's genes are matched to them by orthology.
Only part of this genome's gene assignments is listed here.
Class: Metabolism > Amino acid metabolism

Reactions
* L-Glutamine + 2-Oxoglutarate => L-Glutamate. 2 L-Glutamate + NAD+ <=> L-Glutamine + 2-Oxoglutarate + NADH + H+ (R00093, EC 1.4.1.14). Catalysed by glutamate synthase (NADH): 136926807.
* L-Glutamine => Ammonia + L-Glutamate. L-Glutamine + H2O <=> L-Glutamate + Ammonia (R00256, EC 6.3.5.5). Catalysed by carbamoyl-phosphate synthase / aspartate carbamoyltransferase / dihydroorotase: 136910462.
* L-Glutamine => Carbamoyl phosphate. 2 ATP + L-Glutamine + HCO3- + H2O <=> 2 ADP + Orthophosphate + L-Glutamate + Carbamoyl phosphate (R00575, EC 6.3.5.5). Catalysed by carbamoyl-phosphate synthase / aspartate carbamoyltransferase / dihydroorotase: 136910462.
* L-Aspartate => N6-(1,2-Dicarboxyethyl)-AMP. GTP + IMP + L-Aspartate <=> GDP + Orthophosphate + N6-(1,2-Dicarboxyethyl)-AMP (R01135, EC 6.3.4.4). Catalysed by adenylosuccinate synthase: 136909085.
* L-Aspartate => N-Carbamoyl-L-aspartate. Carbamoyl phosphate + L-Aspartate <=> Orthophosphate + N-Carbamoyl-L-aspartate (R01397, EC 2.1.3.2). Catalysed by carbamoyl-phosphate synthase / aspartate carbamoyltransferase / dihydroorotase: 136910462.
* L-Aspartate => N-(L-Arginino)succinate. ATP + L-Citrulline + L-Aspartate <=> AMP + Diphosphate + N-(L-Arginino)succinate (R01954, EC 6.3.4.5). Catalysed by argininosuccinate synthase: 136931066.
